Gut microbiome atlas model msp_1272: Cyanoamino acid metabolism
Organism: unclassified Muribaculaceae (metagenomic species pangenome msp_1272)
5 reactions.
The model file names no subsystems; reactions are grouped by the subsystem or pathway that their identifiers have in BiGG, VMH, KEGG or MetaCyc, so a group may be only a fragment of its pathway.

reaction | equation | compartment | EC | gene rule | PMID
gamma-Amino-gamma-cyanobutanoate aminohydrolase | NH3 + L-Glutamate → 2 H2O + H+ + 4-Amino-4-cyanobutanoic acid | cytosol | 3.5.5.1 | - | -
amygdalin beta-glucosidase | H2O + (R)-Amygdalin → D-Glucose + (R)-Prunasin | cytosol | 3.2.1.117 | - | -
(R)-Prunasin beta-D-glucohydrolase | H2O + (R)-Prunasin → D-Glucose + Mandelonitrile | cytosol | 3.2.1.118 | - | -
alpha-Aminopropiononitrile aminohydrolase | NH3 + Alanine → 2 H2O + H+ + alpha-Aminopropiononitrile | cytosol | 3.5.5.1 | - | -
nitrilase | NH3 + L-Alanine → 2 H2O + H+ + alpha-Aminopropiononitrile | cytosol | 3.5.5.1 | - | -